One subsystem of EMBL GEMs Helicobacter mustelae 12198, a genome-scale metabolic model of Helicobacter mustelae 12198: 3 reactions and 3 genes.
The model file names no subsystems; reactions are grouped by the subsystem or pathway that their identifiers have in BiGG, VMH, KEGG or MetaCyc, so a group may be only a fragment of its pathway.

- H2O + Diphosphate => H+ + 2 Phosphate in the cytosol. Inorganic diphosphatase (EC 3.6.1.1), encoded by WP_013022610.1 or WP_013022965.1.
- H2O + Inorganic triphosphate => H+ + Phosphate + Diphosphate in the cytosol. Inorganic triphosphatase (EC 3.6.1.25), encoded by WP_013022610.1.
- CO2 + H2O + Phosphoenolpyruvate => H+ + Oxaloacetate + Phosphate in the cytosol. Phosphoenolpyruvate carboxylase (EC 4.1.1.31), encoded by WP_013023659.1.

Subsystem: Anaplerotic Reactions